1,6-anhydro-N-acetylmuramate degradation in Hyphomonas hirschiana VP5

Class: Amino-sugar metabolism. Proteins placed by automatic annotation (unreviewed entries).

Member: anhydro-N-acetylmuramic acid kinase (EC 2.7.1.170). Genes: anmK (HHI_12639, A0A059FLT0)
  1,6-anhydro-N-acetyl-beta-muramate + ATP + H2O = N-acetyl-D-muramate 6-phosphate + ADP + H(+) [RHEA:24952]
